Pathway: Alanine, aspartate and glutamate metabolism - Mediterraneibacter gnavus
KEGG pathway rgn00250
Organism: Mediterraneibacter gnavus (Prokaryotes > Bacteria > Clostridia > Mediterraneibacter)
Genes are placed on KEGG's reference pathway by orthology. The organism may not use every step.
Class: Metabolism > Amino acid metabolism

Reactions:
L-Glutamate <=> Ammonia + 2-Oxoglutarate. L-Glutamate + NADP+ + H2O <=> 2-Oxoglutarate + Ammonia + NADPH + H+ (R00248, EC 1.4.1.13, 1.4.1.4). Catalysed by glutamate dehydrogenase (NADP+): RGna_04055; glutamate synthase (NADPH) large chain: RGna_14730; glutamate synthase (NADPH) small chain: gltA (RGna_01535), RGna_12415, RGna_14735.
L-Glutamine + 2-Oxoglutarate => L-Glutamate. 2 L-Glutamate + NADP+ <=> L-Glutamine + 2-Oxoglutarate + NADPH + H+ (R00114, EC 1.4.1.13). Catalysed by glutamate synthase (NADPH) large chain: RGna_14730; glutamate synthase (NADPH) small chain: gltA, RGna_12415, RGna_14735.
L-Glutamate => L-Glutamine. ATP + L-Glutamate + Ammonia <=> ADP + Orthophosphate + L-Glutamine (R00253, EC 6.3.1.2). Catalysed by glutamine synthetase: RGna_08705, RGna_14740.
L-Glutamine => Ammonia + L-Glutamate. L-Glutamine + H2O <=> L-Glutamate + Ammonia (R00256, EC 6.3.5.5). Catalysed by carbamoyl-phosphate synthase large subunit: RGna_17165; carbamoyl-phosphate synthase small subunit: RGna_17160.
L-Glutamine => Carbamoyl phosphate. 2 ATP + L-Glutamine + HCO3- + H2O <=> 2 ADP + Orthophosphate + L-Glutamate + Carbamoyl phosphate (R00575, EC 6.3.5.5). Catalysed by carbamoyl-phosphate synthase large subunit: RGna_17165; carbamoyl-phosphate synthase small subunit: RGna_17160.
L-Glutamine => D-Glucosamine 6-phosphate. L-Glutamine + D-Fructose 6-phosphate <=> L-Glutamate + D-Glucosamine 6-phosphate (R00768, EC 2.6.1.16). Catalysed by glutamine---fructose-6-phosphate transaminase (isomerizing): glmS (RGna_17655).
L-Glutamine => 5-Phosphoribosylamine. 5-Phosphoribosylamine + Diphosphate + L-Glutamate <=> L-Glutamine + 5-Phospho-alpha-D-ribose 1-diphosphate + H2O (R01072, EC 2.4.2.14). Catalysed by amidophosphoribosyltransferase: purF (RGna_04925).
L-Aspartate <=> Oxaloacetate. L-Aspartate + 2-Oxoglutarate <=> Oxaloacetate + L-Glutamate (R00355, EC 2.6.1.1). Catalysed by aspartate aminotransferase: RGna_00945.
L-Aspartate => Oxaloacetate. L-Aspartate + H2O + Oxygen <=> Oxaloacetate + Ammonia + Hydrogen peroxide (R00357, EC 1.4.3.16). Catalysed by L-aspartate oxidase: RGna_11860.
L-Aspartate => L-Asparagine. ATP + L-Aspartate + Ammonia <=> AMP + Diphosphate + L-Asparagine (R00483, EC 6.3.1.1). Catalysed by aspartate--ammonia ligase: RGna_06700.
L-Asparagine => L-Aspartate. L-Asparagine + H2O <=> L-Aspartate + Ammonia (R00485, EC 3.5.1.1). Catalysed by L-asparaginase: RGna_14210.
L-Aspartate <=> L-Asparagine. ATP + L-Aspartate + L-Glutamine + H2O <=> AMP + Diphosphate + L-Asparagine + L-Glutamate (R00578, EC 6.3.5.4). Catalysed by asparagine synthase (glutamine-hydrolysing): asnB (RGna_05115), asnB (RGna_06735), asnB (RGna_09110), RGna_14725.
L-Aspartate => N6-(1,2-Dicarboxyethyl)-AMP. GTP + IMP + L-Aspartate <=> GDP + Orthophosphate + N6-(1,2-Dicarboxyethyl)-AMP (R01135, EC 6.3.4.4). Catalysed by adenylosuccinate synthase: RGna_01205.
N6-(1,2-Dicarboxyethyl)-AMP => Fumarate. N6-(1,2-Dicarboxyethyl)-AMP <=> Fumarate + AMP (R01083, EC 4.3.2.2). Catalysed by adenylosuccinate lyase: RGna_04920.
L-Aspartate => N-Carbamoyl-L-aspartate. Carbamoyl phosphate + L-Aspartate <=> Orthophosphate + N-Carbamoyl-L-aspartate (R01397, EC 2.1.3.2). Catalysed by aspartate carbamoyltransferase catalytic subunit: RGna_02150; aspartate carbamoyltransferase regulatory subunit: RGna_02145.
L-Aspartate => N-(L-Arginino)succinate. ATP + L-Citrulline + L-Aspartate <=> AMP + Diphosphate + N-(L-Arginino)succinate (R01954, EC 6.3.4.5). Catalysed by argininosuccinate synthase: RGna_00160.
N-(L-Arginino)succinate => Fumarate. N-(L-Arginino)succinate <=> Fumarate + L-Arginine (R01086, EC 4.3.2.1). Catalysed by argininosuccinate lyase: argH (RGna_05715).
